Flavonoid biosynthesis in Rhododendron simsii

Class: Secondary metabolite biosynthesis. Proteins placed by automatic annotation (unreviewed entries).

Other members. Genes: RHSIM_Rhsim03G0120200 (A0A834H915), RHSIM_Rhsim03G0098600 (A0A834LUK3), RHSIM_Rhsim01G0013100 (A0A834LXJ8)
